# LOC107429484 targets

Organism: Ziziphus jujuba
Source: PlantRegMap
Method: promoter scan with the factor's binding motif, no further support

Genes with the motif in their promoter (273):
LOC107423804, LOC107428630, LOC107404368, LOC107421933, LOC107426630, LOC107409330, LOC107412916, LOC107430855, LOC107428556, LOC107416593, LOC107407843, LOC107430341, LOC107409698, LOC107430271, LOC107424122, LOC107411894, LOC107435252, LOC107428393, LOC107430502, LOC107429336, LOC107431113, LOC107404417, LOC107406237, LOC107409911, LOC107426712,
LOC107430540, LOC107422270, LOC107407855, LOC107419890, LOC107421633, LOC107410487, LOC107417044, LOC107403359, LOC107404364, LOC107417562, LOC107424752, LOC107426584, LOC107434581, LOC107405791, LOC107429840, LOC107420721, LOC107429777, LOC107435425, LOC107434902, LOC107434975, LOC107416882, LOC107421480, LOC107416093, LOC107424442, LOC107435427,
LOC107420871, LOC107434579, LOC107412452, LOC107404251, LOC107424410, LOC107434474, LOC107412178, LOC107419602, LOC107420043, LOC107416024, LOC107430452, LOC107409735, LOC107428532, LOC107417186, LOC107414260, LOC107432752, LOC107421454, LOC107429398, LOC107403945, LOC107419087, LOC107414776, LOC107410527, LOC107410480, LOC107433872, TRNAE-CUC,
LOC107412814, LOC107426297, LOC107410820, LOC107434361, LOC107404018, LOC107435055, LOC107410131, LOC107424486, LOC107430785, LOC107403444, LOC107420633, LOC107421951, LOC107425501, LOC107408088, LOC107430941, LOC107435224, LOC107403774, LOC107417484, LOC107424129, LOC107412719, LOC107406957, LOC107428257, LOC107433386, LOC107416548, LOC107416789,
LOC107412877, LOC107413113, LOC107407584, LOC107424526, LOC107422895, LOC107420111, LOC107419558, LOC107427273, LOC107419905, LOC107423283, LOC107416846, LOC107409619, LOC107413198, LOC107413137, LOC107405104, LOC107431219, LOC107403326, LOC107433278, LOC107435649, LOC107404250, LOC107412771, LOC107422128, LOC107414680, LOC107431703, LOC107414653,
LOC107424381, LOC107409239, LOC107410934, LOC107404247, LOC107425985, LOC107407189, LOC107407930, LOC107431781, LOC107427144, LOC107403837, LOC107434722, LOC107410534, LOC107408608, LOC107426600, LOC107414591, LOC107430707, LOC107413252, LOC107426877, LOC107405461, LOC107427766, LOC107419713, LOC107420067, LOC107404690, LOC107417502, LOC107423060,
LOC107418783, LOC107418947, LOC107432767, LOC107434128, LOC107428918, LOC107428454, LOC107411720, LOC107429330, LOC107419910, LOC107410516, LOC107418929, LOC107419691, LOC107409083, LOC107406996, LOC107410734, LOC107420128, LOC107404841, LOC107423096, LOC107433809, LOC107403782, LOC107419997, LOC107421485, LOC107430135, LOC107413524, LOC107419247,
LOC107423064, LOC107413153, LOC107413806, LOC107431420, LOC107418563, LOC107425572, LOC107416615, LOC107406460, LOC107405903, LOC107429595, LOC107424224, LOC107431325, LOC107431924, LOC107425835, LOC107419863, LOC107413414, LOC107403917, LOC107414167, LOC107412691, LOC107412763, LOC107427753, LOC107421304, LOC107435793, LOC107417432, LOC107434431,
LOC107413473, LOC107427824, LOC107413667, LOC107424659, LOC107421600, LOC107415793, LOC107417787, LOC107418798, LOC107434167, LOC107411103, LOC107414956, LOC107423880, LOC107411744, LOC107429072, LOC107407008, LOC107428813, LOC107411682, LOC107425496, LOC107431823, LOC107406083, LOC107406101, LOC107417316, LOC107412297, LOC107411977, LOC107434006,
LOC107424957, LOC107413246, LOC107423708, LOC107412779, LOC107406185, LOC107414283, LOC107404620, LOC107424138, LOC107433277, LOC107435894, LOC107431921, LOC107426511, LOC107420687, LOC107413890, LOC107430970, LOC107404016, LOC107423192, LOC107422631, LOC107433810, LOC107435519, LOC107417727, LOC107406015, LOC107412797, LOC107424498, LOC107421046,
LOC107403849, LOC107410726, LOC107433750, LOC107430812, LOC107404630, LOC107410626, LOC107403995, LOC107428856, LOC107432105, LOC107431346, LOC107416373, LOC107410627, LOC107426597, LOC107410386, LOC107419690, LOC107418246, LOC107412090, LOC107428863, LOC107404929, LOC107420117, LOC107406490, LOC107410966, LOC107419846

Product: transcription factor HHO3
